# A6HQV8
Organism: Rattus norvegicus (translated from human by orthology)
Identifier: A6HQV8

Regulation collected from pathway and interaction resources:
1. Binding partners, no direction known: A0A8I5ZZN6 [HPRD, SPIKE; PMID 16169070]; A6HNZ6 [HPRD, SPIKE; PMID 16169070]; A6JE40 [HPRD, SPIKE; PMID 16169070]; A6K2Y2 [HPRD, SPIKE; PMID 16169070]; Dynll1 [HPRD, SPIKE; PMID 16169070]; Eif3c [HPRD, SPIKE; PMID 16169070]; Kat5 [HPRD, SPIKE; PMID 16169070]; Luc7l2 [HPRD, SPIKE; PMID 16169070]; Prkn [HPRD, SPIKE; PMID 16169070]; Qtrt1 [HPRD, SPIKE; PMID 16169070]; Slc35f6 [HPRD, SPIKE; PMID 16169070]